EMBL GEMs Acetobacter ghanensis LMG 23848T: Arginine and proline metabolism
Organism: Acetobacter ghanensis LMG 23848T
32 reactions and 20 genes.
The model file names no subsystems; reactions are grouped by the subsystem or pathway that their identifiers have in BiGG, VMH, KEGG or MetaCyc, so a group may be only a fragment of its pathway.

- S-Adenosyl-L-methionine + H+ → S-Adenosylmethioninamine + CO2 in the cytosol. Adenosylmethionine decarboxylase (EC 4.1.1.50), encoded by WP_059024538.1.
- S-Adenosylmethioninamine + Putrescine → 5-Methylthioadenosine + H+ + Spermidine in the cytosol. Spermidine synthase (EC 2.5.1.16), encoded by WP_059024876.1.
- 5-Methylthioadenosine + Phosphate → Adenine + 5-Methylthio-5-deoxy-D-ribose 1-phosphate in the cytosol. 5  methylthioadenosine phosphorylase (EC 2.4.2.28), encoded by WP_059023482.1.
- 5-Methylthio-5-deoxy-D-ribose 1-phosphate ⇌ 5-Methylthio-5-deoxy-D-ribulose 1-phosphate in the cytosol. 5-methylthioribose-1-phosphate isomerase (EC 5.3.1.23), encoded by WP_059023201.1.
- 5-Methylthio-5-deoxy-D-ribulose 1-phosphate → H2O + 2,3-diketo-5-methylthio-1-phosphopentane in the cytosol. 5-Methylthio-5-deoxy-D-ribulose 1-phosphate dehydratase (EC 4.2.1.109), no gene assigned.
- 3 H2O + 2,3-diketo-5-methylthio-1-phosphopentane → Formate + 6 H+ + Phosphate + 2-keto-4-methylthiobutyrate in the cytosol. 2 3 diketo 5 methylthio 1 phosphopentane degradation reaction, no gene assigned.
- L-Glutamate + 2-keto-4-methylthiobutyrate → 2-Oxoglutarate + L-Methionine in the cytosol. 2-keto-4-methylthiobutyrate transamination (EC 2.6.1.5, 2.6.1.57), encoded by WP_059023953.1.
- 4-Aminobutanoate + 2-Oxoglutarate → L-Glutamate + Succinic semialdehyde in the cytosol. 4-aminobutyrate transaminase (EC 2.6.1.19), encoded by WP_059022642.1 or WP_059023419.1.
- Acetyl-CoA + L-Glutamate → N-Acetyl-L-glutamate + CoA + H+ in the cytosol. N-acetylglutamate synthase (EC 2.3.1.1), encoded by WP_059022729.1.
- N-Acetyl-L-glutamate + ATP → N-Acetyl-L-glutamyl 5-phosphate + ADP in the cytosol. Acetylglutamate kinase (EC 2.7.2.8), encoded by WP_059023340.1.
- N-Acetyl-L-glutamate 5-semialdehyde + NADP+ + Phosphate ⇌ N-Acetyl-L-glutamyl 5-phosphate + H+ + NADPH in the cytosol. N-acetyl-g-glutamyl-phosphate reductase (EC 1.2.1.38), encoded by WP_059024629.1.
- N2-Acetyl-L-ornithine + 2-Oxoglutarate ⇌ N-Acetyl-L-glutamate 5-semialdehyde + L-Glutamate in the cytosol. Acetylornithine transaminase (EC 2.6.1.11), encoded by WP_059023419.1.
- N-Acetyl-L-glutamate 5-semialdehyde + H2O → Acetate + L-Glutamate 5-semialdehyde in the cytosol. N-acetylornithine deacetylase, no gene assigned.
- L-Glutamate 5-semialdehyde → 1-Pyrroline-5-carboxylate + H+ + H2O in the cytosol. L-glutamate 5-semialdehyde dehydratase (spontaneous), spontaneous (no gene).
- 1-Pyrroline-5-carboxylate + 2 H2O + NAD+ → L-Glutamate + H+ + NADH in the cytosol. 1-pyrroline-5-carboxylate dehydrogenase (EC 1.5.1.12), encoded by WP_083503560.1.
- ATP + L-Glutamate → ADP + L-Glutamate 5-phosphate in the cytosol. Glutamate 5-kinase (EC 2.7.2.11), no gene assigned.
- L-Glutamate 5-phosphate + H+ + NADPH → L-Glutamate 5-semialdehyde + NADP+ + Phosphate in the cytosol. Glutamate-5-semialdehyde dehydrogenase (EC 1.2.1.41), encoded by WP_083503701.1.
- L-Glutamate 5-phosphate + H+ + NADH → L-Glutamate 5-semialdehyde + NAD+ + Phosphate in the cytosol. Glutamate 5 semialdehyde dehydrogenase (EC 1.2.1.41), encoded by WP_083503701.1.
- H2O + NAD+ + Succinic semialdehyde → 2 H+ + NADH + Succinate in the cytosol. Succinate-semialdehyde dehydrogenase (NAD) (EC 1.2.1.24), encoded by WP_059022939.1 or WP_083503665.1.
- H2O + NADP+ + Succinic semialdehyde → 2 H+ + NADPH + Succinate in the cytosol. Succinate-semialdehyde dehydrogenase (NADP) (EC 1.2.1.79), encoded by WP_059022939.1 or WP_083503665.1.
- 2-Oxoglutarate + Putrescine → 4-Aminobutanal + L-Glutamate in the cytosol. Putrescine Transaminase (EC 2.6.1.82), no gene assigned.
- 2-Oxoglutarate + N2-Succinyl-L-ornithine → L-Glutamate + N2-Succinyl-L-glutamate 5-semialdehyde in the cytosol. Succinylornithine transaminase (EC 2.6.1.81), encoded by WP_059023419.1.
- H2O + NAD+ + N2-Succinyl-L-glutamate 5-semialdehyde → 2 H+ + NADH + N2-Succinyl-L-glutamate in the cytosol. Succinylglutamic semialdehyde dehydrogenase (EC 1.2.1.71), no gene assigned.
- H2O + N2-Succinyl-L-glutamate → L-Glutamate + Succinate in the cytosol. Succinylglutamate desuccinylase (EC 3.5.1.96), no gene assigned.
- 2 ATP + L-Glutamine + H2O + Bicarbonate → 2 ADP + Carbamoyl phosphate + L-Glutamate + 2 H+ + Phosphate in the cytosol. Carbamoyl-phosphate synthase (glutamine-hydrolysing) (EC 6.3.5.5), encoded by WP_059023577.1 or WP_059023578.1 or (WP_059023577.1 and WP_059023578.1).
- Carbamoyl phosphate + Ornithine ⇌ L-Citrulline + H+ + Phosphate in the cytosol. Ornithine carbamoyltransferase (EC 2.1.3.3), encoded by WP_059023417.1.
- L-Aspartate + ATP + L-Citrulline → AMP + N(omega)-(L-Arginino)succinate + H+ + Diphosphate in the cytosol. Argininosuccinate synthase (EC 6.3.4.5), encoded by WP_059023830.1.
- N(omega)-(L-Arginino)succinate ⇌ L-Arginine + Fumarate in the cytosol. Argininosuccinate lyase (EC 4.3.2.1), encoded by WP_059023488.1.
- L-Arginine + Succinyl-CoA → CoA + H+ + N2-Succinyl-L-arginine in the cytosol. Arginine succinyltransferase (EC 2.3.1.109), no gene assigned.
- 2 H+ + 2 H2O + N2-Succinyl-L-arginine → CO2 + 2 Ammonium + N2-Succinyl-L-ornithine in the cytosol. Succinylarginine dihydrolase (EC 3.5.3.23), encoded by WP_059023419.1.
- H+ + Ornithine → CO2 + Putrescine in the cytosol. Ornithine Decarboxylase (EC 4.1.1.17), encoded by WP_059022632.1.
- FAD + L-Proline → 1-Pyrroline-5-carboxylate + FADH2 + H+ in the cytosol. Proline dehydrogenase (EC 1.5.99.8), encoded by WP_083503560.1.

Genes: WP_059022642.1, WP_059023419.1, WP_059023340.1, WP_059022729.1, WP_059024538.1, WP_059024629.1, WP_059023488.1, WP_059023830.1, WP_059023577.1, WP_059023578.1, WP_083503701.1, WP_059023482.1, WP_059023201.1, WP_059023417.1, WP_059022632.1, WP_083503560.1, WP_059024876.1, WP_059022939.1, WP_083503665.1, WP_059023953.1